Organism: Phyllostachys edulis
Source: MapMan bin assignment (PLAZA 5.0) (part 1 of 2)

Glycosylation (152):
PH02Gene24466, PH02Gene45793, PH02Gene36396, PH02Gene13052, PH02Gene15430, PH02Gene36190, PH02Gene24467, PH02Gene27643, PH02Gene25043, PH02Gene15721, PH02Gene07246, PH02Gene03698, PH02Gene07331, PH02Gene28062, PH02Gene46534, PH02Gene07152, PH02Gene04691, PH02Gene11172, PH02Gene31989, PH02Gene32832, PH02Gene11746, PH02Gene23407, PH02Gene32225, PH02Gene27968, PH02Gene19964,
PH02Gene06047, PH02Gene43860, PH02Gene11733, PH02Gene41002, PH02Gene24764, PH02Gene37849, PH02Gene28468, PH02Gene35678, PH02Gene11652, PH02Gene15775, PH02Gene30925, PH02Gene36188, PH02Gene09416, PH02Gene18661, PH02Gene07598, PH02Gene19542, PH02Gene00856, PH02Gene50321, PH02Gene04907, PH02Gene12219, PH02Gene36036, PH02Gene09890, PH02Gene47490, PH02Gene42408, PH02Gene13090,
PH02Gene43859, PH02Gene27973, PH02Gene45831, PH02Gene43257, PH02Gene13578, PH02Gene41519, PH02Gene02302, PH02Gene09124, PH02Gene01200, PH02Gene24808, PH02Gene12201, PH02Gene07830, PH02Gene25396, PH02Gene01937, PH02Gene24621, PH02Gene32723, PH02Gene13479, PH02Gene00323, PH02Gene25778, PH02Gene07518, PH02Gene27462, PH02Gene10165, PH02Gene25131, PH02Gene34574, PH02Gene11925,
PH02Gene48919, PH02Gene02226, PH02Gene36496, PH02Gene11674, PH02Gene32471, PH02Gene42529, PH02Gene41271, PH02Gene28039, PH02Gene31938, PH02Gene24488, PH02Gene20503, PH02Gene13160, PH02Gene23491, PH02Gene38219, PH02Gene08009, PH02Gene06050, PH02Gene06073, PH02Gene16014, PH02Gene38305, PH02Gene40340, PH02Gene49679, PH02Gene41126, PH02Gene10025, PH02Gene29399, PH02Gene24998,
PH02Gene34418, PH02Gene12386, PH02Gene38914, PH02Gene15504, PH02Gene30131, PH02Gene01595, PH02Gene13091, PH02Gene05768, PH02Gene25776, PH02Gene24529, PH02Gene46330, PH02Gene26479, PH02Gene45598, PH02Gene03841, PH02Gene05502, PH02Gene02003, PH02Gene06633, PH02Gene41518, PH02Gene17887, PH02Gene45687, PH02Gene47407, PH02Gene27386, PH02Gene37529, PH02Gene37702, PH02Gene19258,
PH02Gene17113, PH02Gene28396, PH02Gene38833, PH02Gene41517, PH02Gene46656, PH02Gene48750, PH02Gene21944, PH02Gene13773, PH02Gene00658, PH02Gene15119, PH02Gene10132, PH02Gene19004, PH02Gene19343, PH02Gene06032, PH02Gene29049, PH02Gene37638, PH02Gene47357, PH02Gene03824, PH02Gene16555, PH02Gene46058, PH02Gene48863, PH02Gene03814, PH02Gene05246, PH02Gene19541, PH02Gene39067,
PH02Gene34498, PH02Gene37673

Methylation (6):
PH02Gene02240 PH02Gene10181 PH02Gene12558 PH02Gene20067 PH02Gene20263 PH02Gene29286

Targeting peptide maturation (96):
PH02Gene34774, PH02Gene02546, PH02Gene45283, PH02Gene12366, PH02Gene34499, PH02Gene42262, PH02Gene09001, PH02Gene14384, PH02Gene15630, PH02Gene32940, PH02Gene23247, PH02Gene44629, PH02Gene22076, PH02Gene27021, PH02Gene25586, PH02Gene47387, PH02Gene34969, PH02Gene44517, PH02Gene24840, PH02Gene11387, PH02Gene36635, PH02Gene38688, PH02Gene36628, PH02Gene28866, PH02Gene19490,
PH02Gene10771, PH02Gene45823, PH02Gene39888, PH02Gene02155, PH02Gene20997, PH02Gene11018, PH02Gene46445, PH02Gene48947, PH02Gene04099, PH02Gene03258, PH02Gene16290, PH02Gene10973, PH02Gene36610, PH02Gene26674, PH02Gene30318, PH02Gene19809, PH02Gene18062, PH02Gene33509, PH02Gene29794, PH02Gene10768, PH02Gene18866, PH02Gene30700, PH02Gene14526, PH02Gene37530, PH02Gene11310,
PH02Gene49997, PH02Gene40370, PH02Gene17022, PH02Gene06294, PH02Gene17784, PH02Gene16010, PH02Gene04865, PH02Gene10475, PH02Gene05416, PH02Gene26368, PH02Gene01100, PH02Gene35021, PH02Gene16966, PH02Gene37048, PH02Gene15178, PH02Gene50573, PH02Gene10520, PH02Gene17235, PH02Gene05062, PH02Gene05646, PH02Gene47833, PH02Gene12686, PH02Gene28595, PH02Gene29877, PH02Gene43342,
PH02Gene06702, PH02Gene32826, PH02Gene21659, PH02Gene06508, PH02Gene10904, PH02Gene09290, PH02Gene41095, PH02Gene49841, PH02Gene12204, PH02Gene14944, PH02Gene40698, PH02Gene10773, PH02Gene37640, PH02Gene04152, PH02Gene08378, PH02Gene04911, PH02Gene25867, PH02Gene35294, PH02Gene20458, PH02Gene38503, PH02Gene42211

Cysteine disulfide formation (37):
PH02Gene09777, PH02Gene21670, PH02Gene12549, PH02Gene14115, PH02Gene12685, PH02Gene27882, PH02Gene30074, PH02Gene44851, PH02Gene18425, PH02Gene26779, PH02Gene20785, PH02Gene20721, PH02Gene49752, PH02Gene40753, PH02Gene01430, PH02Gene26357, PH02Gene11892, PH02Gene32713, PH02Gene00828, PH02Gene31029, PH02Gene31363, PH02Gene05214, PH02Gene01429, PH02Gene15380, PH02Gene05232,
PH02Gene20381, PH02Gene18838, PH02Gene27957, PH02Gene27966, PH02Gene45885, PH02Gene24315, PH02Gene00082, PH02Gene22086, PH02Gene25314, PH02Gene22590, PH02Gene26529, PH02Gene34260

Folding (90):
PH02Gene20294 PH02Gene00396 PH02Gene15148 PH02Gene34484 PH02Gene36900 PH02Gene34143 PH02Gene09843 PH02Gene30122 PH02Gene37070 PH02Gene47301 PH02Gene34756 PH02Gene46016 PH02Gene18141 PH02Gene14442 PH02Gene28666 PH02Gene48238 PH02Gene39366 PH02Gene38447 PH02Gene18621 PH02Gene12511 PH02Gene48265 PH02Gene26407 PH02Gene42833 PH02Gene41050 PH02Gene35649
PH02Gene46232 PH02Gene07981 PH02Gene17950 PH02Gene28386 PH02Gene40699 PH02Gene12049 PH02Gene51057 PH02Gene07419 PH02Gene44388 PH02Gene13919 PH02Gene39641 PH02Gene51211 PH02Gene25565 PH02Gene38277 PH02Gene11913 PH02Gene29176 PH02Gene31260 PH02Gene25732 PH02Gene12189 PH02Gene12782 PH02Gene04802 PH02Gene23897 PH02Gene36316 PH02Gene09939 PH02Gene14473
PH02Gene30149 PH02Gene14650 PH02Gene45138 PH02Gene13030 PH02Gene41000 PH02Gene28287 PH02Gene41788 PH02Gene05642 PH02Gene20168 PH02Gene48789 PH02Gene07110 PH02Gene05618 PH02Gene40009 PH02Gene02819 PH02Gene10765 PH02Gene46635 PH02Gene05619 PH02Gene17058 PH02Gene09122 PH02Gene30778 PH02Gene19358 PH02Gene31407 PH02Gene42674 PH02Gene32994 PH02Gene05728
PH02Gene23305 PH02Gene35316 PH02Gene14440 PH02Gene31159 PH02Gene11245 PH02Gene01008 PH02Gene20890 PH02Gene16678 PH02Gene15969 PH02Gene33287 PH02Gene10760 PH02Gene45752 PH02Gene11436 PH02Gene50353 PH02Gene07392

Acetylation (22):
PH02Gene02490, PH02Gene03809, PH02Gene05818, PH02Gene05840, PH02Gene08227, PH02Gene09179, PH02Gene13539, PH02Gene18253, PH02Gene19883, PH02Gene19949, PH02Gene19987, PH02Gene24031, PH02Gene25912, PH02Gene26944, PH02Gene26945, PH02Gene27208, PH02Gene33720, PH02Gene40791, PH02Gene43168, PH02Gene44107, PH02Gene45266, PH02Gene46574

Lipidation (48):
PH02Gene00855, PH02Gene01159, PH02Gene03839, PH02Gene04703, PH02Gene05074, PH02Gene05672, PH02Gene06115, PH02Gene06383, PH02Gene07161, PH02Gene09258, PH02Gene09438, PH02Gene11102, PH02Gene13880, PH02Gene16981, PH02Gene20505, PH02Gene21717, PH02Gene24211, PH02Gene25989, PH02Gene28770, PH02Gene29603, PH02Gene29899, PH02Gene31110, PH02Gene33437, PH02Gene33700, PH02Gene34106,
PH02Gene34602, PH02Gene36003, PH02Gene36102, PH02Gene36461, PH02Gene37113, PH02Gene37383, PH02Gene37385, PH02Gene38010, PH02Gene38011, PH02Gene39383, PH02Gene39461, PH02Gene39887, PH02Gene40326, PH02Gene41320, PH02Gene41770, PH02Gene42988, PH02Gene43287, PH02Gene43755, PH02Gene45010, PH02Gene45957, PH02Gene46422, PH02Gene47655, PH02Gene50862

Phosphorylation (1989):
PH02Gene00007, PH02Gene00032, PH02Gene00050, PH02Gene00058, PH02Gene00060, PH02Gene00073, PH02Gene00101, PH02Gene00109, PH02Gene00176, PH02Gene00177, PH02Gene00210, PH02Gene00214, PH02Gene00216, PH02Gene00226, PH02Gene00242, PH02Gene00259, PH02Gene00264, PH02Gene00273, PH02Gene00277, PH02Gene00348, PH02Gene00422, PH02Gene00425, PH02Gene00444, PH02Gene00445, PH02Gene00446,
PH02Gene00451, PH02Gene00475, PH02Gene00515, PH02Gene00518, PH02Gene00538, PH02Gene00594, PH02Gene00620, PH02Gene00629, PH02Gene00632, PH02Gene00793, PH02Gene00822, PH02Gene00834, PH02Gene00835, PH02Gene00859, PH02Gene00865, PH02Gene00870, PH02Gene00878, PH02Gene00886, PH02Gene00926, PH02Gene00958, PH02Gene01060, PH02Gene01101, PH02Gene01116, PH02Gene01125, PH02Gene01133,
PH02Gene01167, PH02Gene01172, PH02Gene01215, PH02Gene01237, PH02Gene01283, PH02Gene01320, PH02Gene01350, PH02Gene01383, PH02Gene01416, PH02Gene01444, PH02Gene01452, PH02Gene01455, PH02Gene01472, PH02Gene01510, PH02Gene01511, PH02Gene01599, PH02Gene01616, PH02Gene01617, PH02Gene01672, PH02Gene01733, PH02Gene01740, PH02Gene01750, PH02Gene01786, PH02Gene01788, PH02Gene01790,
PH02Gene01881, PH02Gene01938, PH02Gene01964, PH02Gene01984, PH02Gene01990, PH02Gene02027, PH02Gene02064, PH02Gene02080, PH02Gene02147, PH02Gene02173, PH02Gene02186, PH02Gene02205, PH02Gene02243, PH02Gene02327, PH02Gene02328, PH02Gene02374, PH02Gene02379, PH02Gene02400, PH02Gene02413, PH02Gene02430, PH02Gene02452, PH02Gene02486, PH02Gene02495, PH02Gene02502, PH02Gene02558,
PH02Gene02598, PH02Gene02624, PH02Gene02631, PH02Gene02671, PH02Gene02673, PH02Gene02686, PH02Gene02687, PH02Gene02706, PH02Gene02715, PH02Gene02766, PH02Gene02781, PH02Gene02815, PH02Gene02851, PH02Gene02878, PH02Gene02880, PH02Gene02890, PH02Gene02899, PH02Gene02907, PH02Gene02969, PH02Gene02992, PH02Gene03006, PH02Gene03025, PH02Gene03035, PH02Gene03079, PH02Gene03107,
PH02Gene03108, PH02Gene03109, PH02Gene03215, PH02Gene03223, PH02Gene03229, PH02Gene03232, PH02Gene03246, PH02Gene03274, PH02Gene03314, PH02Gene03374, PH02Gene03399, PH02Gene03411, PH02Gene03413, PH02Gene03434, PH02Gene03463, PH02Gene03496, PH02Gene03507, PH02Gene03509, PH02Gene03512, PH02Gene03539, PH02Gene03541, PH02Gene03560, PH02Gene03564, PH02Gene03568, PH02Gene03613,
PH02Gene03629, PH02Gene03672, PH02Gene03687, PH02Gene03706, PH02Gene03722, PH02Gene03763, PH02Gene03772, PH02Gene03777, PH02Gene03823, PH02Gene03972, PH02Gene03991, PH02Gene04022, PH02Gene04140, PH02Gene04172, PH02Gene04177, PH02Gene04203, PH02Gene04242, PH02Gene04278, PH02Gene04317, PH02Gene04318, PH02Gene04323, PH02Gene04330, PH02Gene04331, PH02Gene04367, PH02Gene04377,
PH02Gene04407, PH02Gene04416, PH02Gene04421, PH02Gene04443, PH02Gene04451, PH02Gene04455, PH02Gene04468, PH02Gene04469, PH02Gene04470, PH02Gene04518, PH02Gene04599, PH02Gene04697, PH02Gene04700, PH02Gene04727, PH02Gene04732, PH02Gene04745, PH02Gene04755, PH02Gene04763, PH02Gene04768, PH02Gene04794, PH02Gene04812, PH02Gene04902, PH02Gene04929, PH02Gene04931, PH02Gene04933,
PH02Gene05010, PH02Gene05038, PH02Gene05053, PH02Gene05067, PH02Gene05073, PH02Gene05080, PH02Gene05129, PH02Gene05200, PH02Gene05238, PH02Gene05316, PH02Gene05342, PH02Gene05343, PH02Gene05365, PH02Gene05404, PH02Gene05484, PH02Gene05508, PH02Gene05517, PH02Gene05536, PH02Gene05540, PH02Gene05545, PH02Gene05561, PH02Gene05573, PH02Gene05588, PH02Gene05594, PH02Gene05603,
PH02Gene05638, PH02Gene05670, PH02Gene05675, PH02Gene05686, PH02Gene05740, PH02Gene05771, PH02Gene05804, PH02Gene05845, PH02Gene05854, PH02Gene05880, PH02Gene05889, PH02Gene05890, PH02Gene05908, PH02Gene05910, PH02Gene05911, PH02Gene05920, PH02Gene05937, PH02Gene05938, PH02Gene05940, PH02Gene05942, PH02Gene05943, PH02Gene05973, PH02Gene05976, PH02Gene06002, PH02Gene06006,
PH02Gene06039, PH02Gene06043, PH02Gene06061, PH02Gene06064, PH02Gene06072, PH02Gene06076, PH02Gene06104, PH02Gene06106, PH02Gene06109, PH02Gene06110, PH02Gene06121, PH02Gene06142, PH02Gene06176, PH02Gene06236, PH02Gene06249, PH02Gene06278, PH02Gene06296, PH02Gene06315, PH02Gene06339, PH02Gene06350, PH02Gene06359, PH02Gene06380, PH02Gene06397, PH02Gene06552, PH02Gene06554,
PH02Gene06590, PH02Gene06600, PH02Gene06617, PH02Gene06635, PH02Gene06687, PH02Gene06690, PH02Gene06700, PH02Gene06712, PH02Gene06793, PH02Gene06817, PH02Gene06930, PH02Gene06940, PH02Gene06945, PH02Gene06962, PH02Gene06966, PH02Gene06981, PH02Gene07015, PH02Gene07046, PH02Gene07052, PH02Gene07053, PH02Gene07140, PH02Gene07143, PH02Gene07157, PH02Gene07248, PH02Gene07265,
PH02Gene07275, PH02Gene07401, PH02Gene07448, PH02Gene07459, PH02Gene07465, PH02Gene07484, PH02Gene07509, PH02Gene07514, PH02Gene07544, PH02Gene07577, PH02Gene07632, PH02Gene07637, PH02Gene07639, PH02Gene07650, PH02Gene07679, PH02Gene07729, PH02Gene07749, PH02Gene07813, PH02Gene07816, PH02Gene07853, PH02Gene07878, PH02Gene07896, PH02Gene07912, PH02Gene07936, PH02Gene07974,
PH02Gene07990, PH02Gene08001, PH02Gene08026, PH02Gene08029, PH02Gene08058, PH02Gene08073, PH02Gene08074, PH02Gene08081, PH02Gene08133, PH02Gene08222, PH02Gene08233, PH02Gene08235, PH02Gene08241, PH02Gene08243, PH02Gene08263, PH02Gene08267, PH02Gene08272, PH02Gene08274, PH02Gene08282, PH02Gene08307, PH02Gene08329, PH02Gene08336, PH02Gene08344, PH02Gene08356, PH02Gene08357,
PH02Gene08367, PH02Gene08380, PH02Gene08456, PH02Gene08472, PH02Gene08492, PH02Gene08502, PH02Gene08507, PH02Gene08526, PH02Gene08527, PH02Gene08597, PH02Gene08698, PH02Gene08699, PH02Gene08703, PH02Gene08705, PH02Gene08708, PH02Gene08716, PH02Gene08733, PH02Gene08752, PH02Gene08768, PH02Gene08775, PH02Gene08782, PH02Gene08789, PH02Gene08795, PH02Gene08810, PH02Gene08814,
PH02Gene08815, PH02Gene08834, PH02Gene08840, PH02Gene08846, PH02Gene08855, PH02Gene08856, PH02Gene08925, PH02Gene08940, PH02Gene08943, PH02Gene08973, PH02Gene08975, PH02Gene08978, PH02Gene09000, PH02Gene09045, PH02Gene09062, PH02Gene09063, PH02Gene09067, PH02Gene09096, PH02Gene09098, PH02Gene09145, PH02Gene09159, PH02Gene09187, PH02Gene09190, PH02Gene09213, PH02Gene09233,
PH02Gene09266, PH02Gene09321, PH02Gene09333, PH02Gene09369, PH02Gene09393, PH02Gene09402, PH02Gene09452, PH02Gene09472, PH02Gene09498, PH02Gene09502, PH02Gene09519, PH02Gene09525, PH02Gene09536, PH02Gene09556, PH02Gene09566, PH02Gene09619, PH02Gene09621, PH02Gene09635, PH02Gene09640, PH02Gene09678, PH02Gene09682, PH02Gene09683, PH02Gene09684, PH02Gene09685, PH02Gene09741,
PH02Gene09754, PH02Gene09755, PH02Gene09767, PH02Gene09883, PH02Gene09891, PH02Gene09897, PH02Gene09898, PH02Gene09899, PH02Gene09908, PH02Gene09912, PH02Gene09919, PH02Gene09952, PH02Gene09957, PH02Gene09959, PH02Gene10038, PH02Gene10147, PH02Gene10182, PH02Gene10211, PH02Gene10212, PH02Gene10213, PH02Gene10214, PH02Gene10216, PH02Gene10238, PH02Gene10286, PH02Gene10293,
PH02Gene10306, PH02Gene10355, PH02Gene10377, PH02Gene10393, PH02Gene10402, PH02Gene10439, PH02Gene10453, PH02Gene10496, PH02Gene10539, PH02Gene10578, PH02Gene10602, PH02Gene10608, PH02Gene10619, PH02Gene10634, PH02Gene10652, PH02Gene10659, PH02Gene10702, PH02Gene10729, PH02Gene10738, PH02Gene10740, PH02Gene10851, PH02Gene10866, PH02Gene10921, PH02Gene10930, PH02Gene10931,
PH02Gene10934, PH02Gene10961, PH02Gene10971, PH02Gene11014, PH02Gene11033, PH02Gene11071, PH02Gene11154, PH02Gene11155, PH02Gene11175, PH02Gene11180, PH02Gene11206, PH02Gene11215, PH02Gene11225, PH02Gene11231, PH02Gene11324, PH02Gene11336, PH02Gene11340, PH02Gene11345, PH02Gene11353, PH02Gene11468, PH02Gene11470, PH02Gene11493, PH02Gene11514, PH02Gene11527, PH02Gene11533,
PH02Gene11549, PH02Gene11557, PH02Gene11672, PH02Gene11677, PH02Gene11761, PH02Gene11813, PH02Gene11830, PH02Gene11883, PH02Gene11884, PH02Gene11937, PH02Gene11975, PH02Gene11986, PH02Gene12001, PH02Gene12014, PH02Gene12081, PH02Gene12113, PH02Gene12116, PH02Gene12135, PH02Gene12159, PH02Gene12179, PH02Gene12265, PH02Gene12271, PH02Gene12307, PH02Gene12331, PH02Gene12347,
PH02Gene12373, PH02Gene12388, PH02Gene12406, PH02Gene12416, PH02Gene12429, PH02Gene12450, PH02Gene12469, PH02Gene12471, PH02Gene12493, PH02Gene12681, PH02Gene12689, PH02Gene12703, PH02Gene12712, PH02Gene12747, PH02Gene12768, PH02Gene12776, PH02Gene12778, PH02Gene12825, PH02Gene12854, PH02Gene12893, PH02Gene12904, PH02Gene12906, PH02Gene12910, PH02Gene12939, PH02Gene12983,
PH02Gene13011, PH02Gene13033, PH02Gene13111, PH02Gene13130, PH02Gene13156, PH02Gene13252, PH02Gene13257, PH02Gene13259, PH02Gene13284, PH02Gene13297, PH02Gene13314, PH02Gene13352, PH02Gene13375, PH02Gene13394, PH02Gene13408, PH02Gene13433, PH02Gene13435, PH02Gene13449, PH02Gene13505, PH02Gene13536, PH02Gene13546, PH02Gene13566, PH02Gene13614, PH02Gene13643, PH02Gene13667,
PH02Gene13673, PH02Gene13686, PH02Gene13866, PH02Gene13868, PH02Gene13898, PH02Gene13900, PH02Gene13937, PH02Gene13981, PH02Gene14013, PH02Gene14021, PH02Gene14048, PH02Gene14073, PH02Gene14091, PH02Gene14110, PH02Gene14156, PH02Gene14197, PH02Gene14222, PH02Gene14267, PH02Gene14273, PH02Gene14290, PH02Gene14295, PH02Gene14307, PH02Gene14330, PH02Gene14332, PH02Gene14362,
PH02Gene14368, PH02Gene14371, PH02Gene14392, PH02Gene14412, PH02Gene14417, PH02Gene14435, PH02Gene14464, PH02Gene14470, PH02Gene14494, PH02Gene14516, PH02Gene14568, PH02Gene14574, PH02Gene14586, PH02Gene14606, PH02Gene14688, PH02Gene14699, PH02Gene14705, PH02Gene14721, PH02Gene14752, PH02Gene14786, PH02Gene14789, PH02Gene14925, PH02Gene14942, PH02Gene15000, PH02Gene15029,
PH02Gene15044, PH02Gene15059, PH02Gene15076, PH02Gene15098, PH02Gene15110, PH02Gene15125, PH02Gene15171, PH02Gene15180, PH02Gene15188, PH02Gene15191, PH02Gene15252, PH02Gene15310, PH02Gene15318, PH02Gene15323, PH02Gene15355, PH02Gene15435, PH02Gene15442, PH02Gene15468, PH02Gene15505, PH02Gene15522, PH02Gene15598, PH02Gene15646, PH02Gene15686, PH02Gene15741, PH02Gene15783,
PH02Gene15795, PH02Gene15827, PH02Gene15950, PH02Gene16069, PH02Gene16091, PH02Gene16099, PH02Gene16101, PH02Gene16131, PH02Gene16154, PH02Gene16175, PH02Gene16187, PH02Gene16199, PH02Gene16264, PH02Gene16265, PH02Gene16275, PH02Gene16389, PH02Gene16405, PH02Gene16435, PH02Gene16461, PH02Gene16505, PH02Gene16546, PH02Gene16584, PH02Gene16586, PH02Gene16587, PH02Gene16589,
PH02Gene16591, PH02Gene16593, PH02Gene16617, PH02Gene16620, PH02Gene16631, PH02Gene16638, PH02Gene16650, PH02Gene16660, PH02Gene16679, PH02Gene16682, PH02Gene16701, PH02Gene16723, PH02Gene16741, PH02Gene16749, PH02Gene16786, PH02Gene16880, PH02Gene16917, PH02Gene16936, PH02Gene16972, PH02Gene16978, PH02Gene16993, PH02Gene16994, PH02Gene17010, PH02Gene17067, PH02Gene17102,
PH02Gene17236, PH02Gene17248, PH02Gene17256, PH02Gene17290, PH02Gene17307, PH02Gene17313, PH02Gene17388, PH02Gene17396, PH02Gene17462, PH02Gene17469, PH02Gene17493, PH02Gene17501, PH02Gene17503, PH02Gene17521, PH02Gene17540, PH02Gene17544, PH02Gene17595, PH02Gene17625, PH02Gene17633, PH02Gene17735, PH02Gene17750, PH02Gene17754, PH02Gene17786, PH02Gene17789, PH02Gene17792,
PH02Gene17795, PH02Gene17801, PH02Gene17826, PH02Gene17877, PH02Gene17888, PH02Gene17889, PH02Gene17915, PH02Gene17937, PH02Gene17946, PH02Gene17970, PH02Gene17971, PH02Gene17983, PH02Gene17985, PH02Gene18016, PH02Gene18020, PH02Gene18059, PH02Gene18086, PH02Gene18107, PH02Gene18142, PH02Gene18173, PH02Gene18199, PH02Gene18207, PH02Gene18305, PH02Gene18323, PH02Gene18334,
PH02Gene18338, PH02Gene18359, PH02Gene18379, PH02Gene18409, PH02Gene18453, PH02Gene18461, PH02Gene18535, PH02Gene18550, PH02Gene18564, PH02Gene18590, PH02Gene18615, PH02Gene18620, PH02Gene18669, PH02Gene18671, PH02Gene18689, PH02Gene18741, PH02Gene18752, PH02Gene18794, PH02Gene18824, PH02Gene18849, PH02Gene18852, PH02Gene18878, PH02Gene18887, PH02Gene18891, PH02Gene18900,
PH02Gene18904, PH02Gene18909, PH02Gene18912, PH02Gene18921, PH02Gene18934, PH02Gene18975, PH02Gene19036, PH02Gene19055, PH02Gene19065, PH02Gene19100, PH02Gene19142, PH02Gene19165, PH02Gene19171, PH02Gene19207, PH02Gene19227, PH02Gene19242, PH02Gene19243, PH02Gene19290, PH02Gene19311, PH02Gene19314, PH02Gene19320, PH02Gene19370, PH02Gene19440, PH02Gene19449, PH02Gene19459

MapMan bin: Protein modification
Identifier: 18
Child terms with annotated genes: Protein modification > glycosylation (152); Protein modification > methylation (6); Protein modification > targeting peptide maturation (96); Protein modification > cysteine disulfide formation (37); Protein modification > protein folding (90); Protein modification > acetylation (22); Protein modification > lipidation (48); Protein modification > phosphorylation (1989); Protein modification > ADP-ribosylation (6); Protein modification > tyrosine sulfation (2); Protein modification > S-nitrosylation (4); Protein modification > S-glutathionylation (26); Protein modification > hydroxylation (17)
